RNA biosynthesis > RNA polymerase I-dependent transcription > transcription initiation factor (CCG/MEE12)
Lolium perenne, MapMan bin assignment (PLAZA 5.0)

Identifier: 15.2.3
Parent bin: RNA biosynthesis > RNA polymerase I-dependent transcription

Genes assigned to this bin (2):
- V3.Lp_chr1_0G11764
- V3.Lp_chr5_0G2112
